Lysine degradation - Babesia bovis
KEGG pathway bbo00310
Organism: Babesia bovis (Eukaryotes > Protists > Alveolates > Apicomplexans)
The steps and any description are KEGG's general ones. This genome's genes are matched to them by orthology.
Class: Metabolism > Amino acid metabolism

Reactions
  Acetoacetyl-CoA => Acetyl-CoA. 2 Acetyl-CoA <=> CoA + Acetoacetyl-CoA (R00238, EC 2.3.1.9). Catalysed by acetyl-CoA C-acetyltransferase: BBOV_I002980.
  [Dihydrolipoyllysine-residue succinyltransferase] S-glutaryldihydrolipoyllysine => Glutaryl-CoA. Glutaryl-CoA + Enzyme N6-(dihydrolipoyl)lysine <=> CoA + [Dihydrolipoyllysine-residue succinyltransferase] S-glutaryldihydrolipoyllysine (R02571, EC 2.3.1.61). Catalysed by 2-oxoglutarate dehydrogenase E2 component (dihydrolipoamide succinyltransferase): BBOV_IV004840.
  Enzyme N6-(dihydrolipoyl)lysine => Enzyme N6-(lipoyl)lysine. Enzyme N6-(dihydrolipoyl)lysine + NAD+ <=> Enzyme N6-(lipoyl)lysine + NADH + H+ (R07618, EC 1.8.1.4). Catalysed by dihydrolipoyl dehydrogenase: BBOV_IV007190.
  Protein lysine => Protein N6-methyl-L-lysine. Protein lysine + S-Adenosyl-L-methionine <=> Protein N6-methyl-L-lysine + S-Adenosyl-L-homocysteine (R03875, EC 2.1.1.361). Catalysed by [histone H4]-lysine20 N-methyltransferase SETD8: BBOV_IV004680.
